Gordonia polyisoprenivorans R9
==============================

Carbohydrate-active enzymes of this genome, by CAZy family (locus or protein name [GenBank protein]).
Taxonomy ID: 84595
Lineage: cellular organisms; Bacteria; Bacillati; Actinomycetota; Actinomycetes; Mycobacteriales; Gordoniaceae; Gordonia
Glycoside Hydrolases (GH) in 40 proteins; GlycosylTransferases (GT) in 66 proteins; Carbohydrate Esterases (CE) in 10 proteins; Carbohydrate-Binding Modules (CBM) in 3 proteins

GH1 (1): J6U32_24210 [QTI68545.1]
GH2 (1): J6U32_08460 [QTI70565.1]
GH3 (2): J6U32_05535 [QTI70045.1]; J6U32_19250 [QTI67688.1]
GH13 (8): J6U32_02955 [QTI69591.1]; J6U32_18380 (TreZ) [QTI71769.1]; J6U32_13695 [QTI71677.1]; J6U32_02720 [QTI69558.1]; J6U32_13175 [QTI71374.1]; J6U32_26230 [QTI68913.1]; J6U32_18730 [QTI67601.1]; J6U32_18330 (TreY) [QTI67536.1]
GH15 (1): J6U32_00340 [QTI69135.1]
GH16 (1): J6U32_15775 [QTI67094.1]
GH25 (1): J6U32_00870 [QTI71451.1]
GH26 (1): J6U32_07960 [QTI70478.1]
GH27 (1): J6U32_20915 [QTI67970.1]
GH39 (4): J6U32_08065 [QTI70497.1]; J6U32_07965 [QTI70479.1]; J6U32_08000 [QTI70485.1]; J6U32_07990 [QTI70483.1]
GH43 (1): J6U32_20555 [QTI71821.1]
GH57 (1): J6U32_19905 [QTI67801.1]
GH63 (1): J6U32_02300 [QTI69488.1]
GH65 (1): J6U32_09525 [QTI70748.1]
GH77 (1): J6U32_21400 (MalQ) [QTI68042.1]
GH178 (1): J6U32_22810 [QTI68298.1]
GH183 (2): J6U32_05685 [QTI71532.1]; J6U32_17310 [QTI71750.1]
GHnc (8): J6U32_09955 [QTI71608.1]; J6U32_12520 [QTI71267.1]; J6U32_25075 [QTI68698.1]; J6U32_23995 [QTI68511.1]; J6U32_20425 [QTI67888.1]; J6U32_07930 [QTI70475.1]; J6U32_09545 [QTI71598.1]; J6U32_07540 [QTI71556.1]
GT1 (5): J6U32_05980 [QTI71539.1]; J6U32_14585 [QTI66894.1]; J6U32_14665 [QTI66908.1]; J6U32_25560 [QTI68785.1]; J6U32_01285 [QTI69299.1]
GT2 (18): J6U32_04410 [QTI69849.1]; J6U32_25515 [QTI68776.1]; J6U32_04435 [QTI71510.1]; J6U32_16285 [QTI67182.1]; J6U32_15735 [QTI67088.1]; J6U32_22205 [QTI68190.1]; J6U32_01480 [QTI69336.1]; J6U32_25520 [QTI68777.1]; J6U32_07530 [QTI71555.1]; J6U32_05970 [QTI70121.1]; J6U32_07945 [QTI70476.1]; J6U32_25200 [QTI68723.1]; J6U32_08545 [QTI70578.1]; J6U32_12480 [QTI71260.1]; J6U32_15730 [QTI71725.1]; J6U32_22380 (MftF) [QTI68219.1]; J6U32_04235 [QTI69821.1]; J6U32_15765 [QTI67092.1]
GT4 (19): J6U32_08390 [QTI70553.1]; J6U32_08345 [QTI70544.1]; J6U32_08670 [QTI70600.1]; J6U32_08540 [QTI70577.1]; J6U32_08505 [QTI71576.1]; J6U32_19910 [QTI67802.1]; J6U32_07575 (MshA) [QTI70411.1]; J6U32_15160 [QTI66982.1]; J6U32_08330 [QTI70542.1]; J6U32_08385 [QTI70552.1]; J6U32_22820 [QTI68300.1]; J6U32_05480 [QTI70037.1]; J6U32_08070 [QTI70498.1]; J6U32_00865 [QTI69232.1]; J6U32_20150 (GlgA) [QTI67846.1]; J6U32_08510 [QTI70572.1]; J6U32_00690 [QTI69198.1]; J6U32_18665 [QTI67590.1]; J6U32_14580 [QTI66893.1]
GT20 (1): J6U32_07415 [QTI70386.1]
GT28 (1): J6U32_18515 (MurG) [QTI67563.1]
GT35 (1): J6U32_16145 (GlgP) [QTI71733.1]
GT39 (1): J6U32_09495 [QTI70742.1]
GT51 (2): J6U32_06175 [QTI70156.1]; J6U32_02000 [QTI69428.1]
GT53 (5): J6U32_04315 [QTI69832.1]; J6U32_04330 [QTI69835.1]; J6U32_04320 [QTI69833.1]; J6U32_04335 [QTI69836.1]; J6U32_04325 [QTI69834.1]
GT81 (2): J6U32_20170 [QTI67849.1]; J6U32_14120 [QTI66815.1]
GT83 (2): J6U32_18250 (fragment) [QTI71763.1]; J6U32_04415 [QTI69850.1]
GT85 (1): J6U32_04360 [QTI69840.1]
GT87 (3): J6U32_00970 [QTI71454.1]; J6U32_23070 [QTI68347.1]; J6U32_18625 [QTI71775.1]
GT89 (1): J6U32_04250 [QTI69824.1]
GT119 (2): J6U32_18520 (FtsW) [QTI67564.1]; J6U32_02665 [QTI69551.1]
GTnc (2): J6U32_08090 [QTI70501.1]; J6U32_04225 [QTI69819.1]
CE1 (2): J6U32_04260 [QTI71503.1]; J6U32_25920 [QTI68853.1]
CE4 (1): J6U32_14155 (PuuE) [QTI66822.1]
CE5 (1): J6U32_02610 [QTI69541.1]
CE9 (1): J6U32_03445 (NagA) [QTI69677.1]
CE14 (2): J6U32_20265 (MshB) [QTI67862.1]; J6U32_11350 (McA) [QTI71631.1]
CEnc (3): J6U32_04255 [QTI69825.1]; J6U32_22510 [QTI68242.1]; J6U32_25285 [QTI68736.1]
CBM13+GHnc (1): J6U32_02840 [QTI69578.1]
CBM48+GH13 (2): J6U32_13170 (GlgB) [QTI71373.1]; J6U32_18325 (GlgX) [QTI67535.1]